# Insulin secretion - Nannospalax galili (Upper Galilee mountains blind mole rat)
KEGG pathway ngi04911
Organism: Nannospalax galili (Upper Galilee mountains blind mole rat) (Eukaryotes > Animals > Mammals > Rodents)
Genes are placed on KEGG's reference pathway by orthology. The organism may not use every step.
Class: Organismal Systems > Endocrine system

## Interactions and regulation (reference wiring, genes placed by orthology)
  ATP inhibits Trpm4 and Abcc8.
  Calcium cation activates Camk2b group (Camk2b, Camk2g, Camk2d, Camk2a).
  Gcg activates Glp1r.
  Glp1r activates Gnas/103741466 [GNAS].
  Gnas/103741466 [GNAS] activates Adcy1 group (Adcy1, Adcy2, Adcy3, Adcy4, Adcy5, Adcy6, Adcy7, Adcy8, Adcy9).
  Adcy1 group activates 3',5'-Cyclic AMP.
  3',5'-Cyclic AMP activates Prkacb/Prkaca and Rapgef4.
  Prkacb/Prkaca activates Creb1 group (Creb1, Atf2, Atf4, Creb3l2, Creb3l3, Creb3, Creb3l1, Creb3l4, Creb5, Atf6b), Cacna1c group (Cacna1c, Cacna1d, Cacna1f, Cacna1s), Pdx1 and Itpr3.
  Prkacb/Prkaca inhibits Abcc8.
  Pdx1 induces expression of Ins.
  Creb1 group induces expression of Ins.
  Rapgef4 activates the complex of Rims2 + Pclo and 103743548 [RYR2].
  Rapgef4 inhibits Abcc8.
  The complex of Rims2 + Pclo activates Rab3a.
  Gip activates Gpr119.
  Gpr119 activates Gnas/103741466 [GNAS].
  Adcyap1 activates Adcyap1r1.
  Adcyap1r1 activates Gnas/103741466 [GNAS] and Gnaq/Gna11.
  Gnaq/Gna11 activates Plcb1/Plcb3/Plcb2.
  Plcb1/Plcb3/Plcb2 activates D-myo-Inositol 1,4,5-trisphosphate and Diacylglycerol.
  D-myo-Inositol 1,4,5-trisphosphate activates Itpr3.
  Diacylglycerol activates Prkca/Prkcb/Prkcg.
  Cck activates Cckar.
  Cckar activates Gnaq/Gna11.
  Acetylcholine activates Chrm3.
  Chrm3 activates Gnaq/Gna11.
  Fatty acid activates Ffar1.
  Ffar1 activates Gnaq/Gna11.

## Genes
  Fxyd2 (103748311): FXYD domain containing ion transport regulator 2 [K01538]
  Atp1a1 (103734951): ATPase Na+/K+ transporting subunit alpha 1 [K01539; EC 7.2.2.13]
  Atp1a2 (103740231): sodium/potassium-transporting ATPase subunit alpha-2 [K01539; EC 7.2.2.13]
  Atp1a4 (103740266): sodium/potassium-transporting ATPase subunit alpha-4 [K01539; EC 7.2.2.13]
  Atp1a3 (103744609): ATPase Na+/K+ transporting subunit alpha 3 [K01539; EC 7.2.2.13]
  Atp1b1 (103727107): ATPase Na+/K+ transporting subunit beta 1 [K01540]
  Atp1b3 (103728423): ATPase Na+/K+ transporting subunit beta 3 [K01540]
  Atp1b4 (103734865): ATPase Na+/K+ transporting family member beta 4 [K01540]
  Atp1b2 (103752117): ATPase Na+/K+ transporting subunit beta 2 [K01540]
  Prkca (103742202): protein kinase C alpha [K02677; EC 2.7.11.13]
  Chrm3 (103740661): cholinergic receptor muscarinic 3 [K04131]
  Cckar (103737517): cholecystokinin A receptor [K04194]
  Ffar1 (103729919): free fatty acid receptor 1 [K04325]
  Prkacb (103728095): protein kinase cAMP-activated catalytic subunit beta [K04345; EC 2.7.11.11]
  Prkaca (103751850): protein kinase cAMP-activated catalytic subunit alpha [K04345; EC 2.7.11.11]
  Rapgef4 (103751742): Rap guanine nucleotide exchange factor 4 [K04351]
  Atf4 (103748563): activating transcription factor 4 [K04374]
  Atf2 (103751761): activating transcription factor 2 [K04450]
  Camk2b (103734983): calcium/calmodulin dependent protein kinase II beta [K04515; EC 2.7.11.17]
  Camk2g (103736933): calcium/calmodulin dependent protein kinase II gamma [K04515; EC 2.7.11.17]
  Camk2d (103743264): calcium/calmodulin dependent protein kinase II delta [K04515; EC 2.7.11.17]
  Camk2a (103747079): calcium/calmodulin dependent protein kinase II alpha [K04515; EC 2.7.11.17]
  Ins (103738986): insulin [K04526]
  Stx1a (103746260): syntaxin 1A [K04560]
  Glp1r (103739634): glucagon like peptide 1 receptor [K04581]
  Adcyap1r1 (103729454): ADCYAP receptor type I [K04587]
  103741466: neuroendocrine secretory protein 55 [K04632]
  Gnas (103741475): GNAS complex locus [K04632]
  Gnaq (103734421): guanine nucleotide-binding protein G(q) subunit alpha [K04634]
  Gna11 (103737243): G protein subunit alpha 11 [K04635]
  Cacna1c (103739378): calcium voltage-gated channel subunit alpha1 C [K04850]
  Cacna1d (103749025): calcium voltage-gated channel subunit alpha1 D [K04851]
  Cacna1f (103741673): calcium voltage-gated channel subunit alpha1 F [K04853]
  Cacna1s (103731814): calcium voltage-gated channel subunit alpha1 S [K04857]
  Kcnma1 (103747438): potassium calcium-activated channel subfamily M alpha 1 [K04936]
  Kcnmb1 (103748177): potassium calcium-activated channel subfamily M regulatory beta subunit 1 [K04937]
  Kcnmb2 (103738599): potassium calcium-activated channel subfamily M regulatory beta subunit 2 [K04938]
  Kcnmb3 (103738595): potassium calcium-activated channel subfamily M regulatory beta subunit 3 [K04939]
  Kcnmb4 (103731661): potassium calcium-activated channel subfamily M regulatory beta subunit 4 [K04941]
  Kcnn1 (103726883): potassium calcium-activated channel subfamily N member 1 [K04942]
  Kcnn2 (103727441): small conductance calcium-activated potassium channel protein 2 [K04943]
  Kcnn3 (103751319): potassium calcium-activated channel subfamily N member 3 [K04944]
  Kcnn4 (103749159): potassium calcium-activated channel subfamily N member 4 [K04945]
  Itpr3 (103739696): inositol 1,4,5-trisphosphate receptor type 3 [K04960]
  103743548: ryanodine receptor 2-like [K04962]
  Trpm4 (103743652): transient receptor potential cation channel subfamily M member 4 [K04979]
  Kcnj11 (103734449): potassium voltage-gated channel subfamily J member 11 [K05004]
  Abcc8 (103734450): ATP-binding cassette subfamily C (CFTR/MRP) member 8 [K05032]
  Cck (103747131): cholecystokinin [K05226]
  Gip (103738440): gastric inhibitory polypeptide [K05258]
  Gcg (103744092): glucagon [K05259]
  Adcyap1 (103728966): adenylate cyclase activating polypeptide 1 [K05262]
  Plcb1 (103735195): phospholipase C beta 1 [K05858; EC 3.1.4.11]
  Plcb3 (103738797): phospholipase C beta 3 [K05858; EC 3.1.4.11]
  Plcb2 (103741502): phospholipase C beta 2 [K05858; EC 3.1.4.11]
  Creb1 (103744440): cAMP responsive element binding protein 1 [K05870]
  Slc2a1 (103741911): solute carrier family 2 member 1 [K07299]
  Slc2a2 (103731696): solute carrier family 2 member 2 [K07593]
  Pdx1 (103727237): pancreatic and duodenal homeobox 1 [K07594]
  Rab3a (103726877): RAB3A, member RAS oncogene family [K07882]
  Adcy1 (103741433): adenylate cyclase 1 [K08041; EC 4.6.1.1]
  Adcy2 (103735350): adenylate cyclase 2 [K08042; EC 4.6.1.1]
  Adcy3 (103746460): adenylate cyclase 3 [K08043; EC 4.6.1.1]
  Adcy4 (103739411): adenylate cyclase 4 [K08044; EC 4.6.1.1]
  Adcy5 (103741989): adenylate cyclase 5 [K08045; EC 4.6.1.1]
  Adcy6 (103750558): adenylate cyclase 6 [K08046; EC 4.6.1.1]
  Adcy7 (103730120): adenylate cyclase 7 [K08047; EC 4.6.1.1]
  Adcy8 (103743923): adenylate cyclase 8 [K08048; EC 4.6.1.1]
  Adcy9 (103744458): adenylate cyclase 9 [K08049; EC 4.6.1.1]
  Gpr119 (103728759): G protein-coupled receptor 119 [K08424]
  Creb5 (103740829): cAMP responsive element binding protein 5 [K09047]
  Creb3l2 (103726130): cAMP responsive element binding protein 3 like 2 [K09048]
  Creb3l3 (103737277): cAMP responsive element binding protein 3 like 3 [K09048]
  Creb3 (103741536): cAMP responsive element binding protein 3 [K09048]
  Creb3l1 (103748795): cAMP responsive element binding protein 3 like 1 [K09048]
  Creb3l4 (103751688): cAMP responsive element binding protein 3 like 4 [K09048]
  Atf6b (103724413): activating transcription factor 6 beta [K09049]
  Gck (103734982): glucokinase [K12407; EC 2.7.1.2]
  Vamp2 (103752097): vesicle associated membrane protein 2 [K13504]
  Rims2 (103748764): regulating synaptic membrane exocytosis 2 [K15297]
  Pclo (103740318): piccolo presynaptic cytomatrix protein [K16882]
  Snap25 (103729193): synaptosome associated protein 25 [K18211]
  Prkcb (103746928): protein kinase C beta [K19662; EC 2.7.11.13]
  Prkcg (103729666): protein kinase C gamma [K19663; EC 2.7.11.13]
